One subsystem of 2763664.3 (emmamglass/ProbioticsAndWomensHealth), a genome-scale metabolic model of Jutongia hominis: 12 reactions and 10 genes.
The model file names no subsystems; reactions are grouped by the subsystem or pathway that their identifiers have in BiGG, VMH, KEGG or MetaCyc, so a group may be only a fragment of its pathway.
Identifiers like ccb:Clocel_4174 are KEGG genes, often of other species, which seem to stand in for this genome's matching genes.

- 2 Pyruvate + H+ → CO2 + (2S)-2-hydroxy-2-methyl-3-oxobutanoate in the cytosol. (S)-2-acetolactate pyruvate-lyase (carboxylating) (EC 2.2.1.6, 4.1.3.18), encoded by ccb:Clocel_4174 or anr:Ana3638_14435 or vat:B7L28_06625.
- L-Valine + Pyruvate ⇌ 3-Methyl-2-oxobutanoate + L-Alanine in the cytosol. Valine--Pyruvate Aminotransferase (EC 2.6.1.66), encoded by ere:EUBREC_1366.
- H2O + Acetyl-CoA + 3-Methyl-2-oxobutanoate → 2-Isopropylmalate + CoA + H+ in the cytosol. 2-Isopropylmalate Synthase (EC 2.3.3.13, 4.1.3.12), encoded by rho:RHOM_13905 or acel:acsn021_37080.
- 2-Isopropylmalate ⇌ 2-Isopropylmaleate + H2O in the cytosol. Isopropylmalate Isomerase (EC 4.2.1.33), encoded by cpy:Cphy_3356 or coo:CCU_06730.
- 3-Isopropylmalate ⇌ H2O + 2-Isopropylmaleate in the cytosol. Isopropylmalate Isomerase (EC 4.2.1.33), encoded by cpy:Cphy_3356 or coo:CCU_06730.
- 3-Isopropylmalate + NAD ⇌ 2-isopropyl-3-oxosuccinate + NADH + H+ in the cytosol. (2R,3S)-3-isopropylmalate:NAD+ oxidoreductase (EC 1.1.1.85), encoded by anr:Ana3638_20035.
- 2,3-Dihydroxy-3-methylvalerate → 3MOP + H2O in the cytosol. Dihydroxy-Acid Dehydratase (EC 4.2.1.9), encoded by cct:CC1_34240.
- (2R)-2,3-dihydroxy-3-methylbutanoate → H2O + 3-Methyl-2-oxobutanoate in the cytosol. (R)-2,3-Dihydroxy-3-methylbutanoate hydro-lyase (EC 4.2.1.9), encoded by cct:CC1_34240.
- D-Citramalate ⇌ H2O + Citraconate in the cytosol. (R)-2-Methylmalate Hydro-Lyase (EC 4.2.1.35), encoded by cpy:Cphy_3356 or coo:CCU_06730.
- Citraconate + H2O ⇌ D-erythro-3-Methylmalate in the cytosol. 2-methylmaleate hydratase, encoded by cpy:Cphy_3356 or coo:CCU_06730.
- D-erythro-3-Methylmalate + NAD → NADH + CO2 + 2-Oxobutyrate in the cytosol. (2R,3S)-3-methylmalate:NAD+ oxidoreductase (EC 1.1.1.85), encoded by anr:Ana3638_20035.
- Pyruvate + H+ + 2-Oxobutyrate ⇌ CO2 + 2-Aceto-2-hydroxybutanoate in the cytosol. Acetolactate Synthase (EC 2.2.1.6), encoded by ccb:Clocel_4174 or anr:Ana3638_14435 or vat:B7L28_06625.

Subsystem: Valine, leucine and isoleucine biosynthesis